Pathway: SNARE interactions in vesicular transport - Leishmania infantum
KEGG pathway lif04130
Organism: Leishmania infantum (Eukaryotes > Protists > Euglenozoa > Kinetoplasts)
Projected from a reference pathway through KEGG orthologs, so not all of it need apply to this organism.
Class: Genetic Information Processing > Folding, sorting and degradation

Interactions and regulation (reference wiring, genes placed by orthology)
  Key: -> activation, -| inhibition, => induced expression, =| repressed expression, --- binding, -+- dissociation, ..> indirect effect, -/- lost interaction, ... state change.
  LINJ_35_2150 [YKT6] -> LINJ_23_1790 [VTI1]/LINJ_23_1800 [VTI1]
  LINJ_29_0660 [BET1]/LINJ_25_0090 [BET1] -> the complex of LINJ_19_0400 [SEC22] + LINJ_19_0770 [GOSR2] + LINJ_32_0070 [STX5]

Genes
  LINJ_28_1590: putative target SNARE [K08486]
  LINJ_36_4840: conserved hypothetical protein [K08486]
  LINJ_28_1600: Qa-SNARE protein [K08486]
  LINJ_33_1420: QA-SNARE protein putative [K08489]
  LINJ_35_2760: QA-SNARE protein putative [K08489]
  LINJ_32_0070: Qa-SNARE protein [K08490]
  LINJ_23_1790: conserved hypothetical protein [K08493]
  LINJ_23_1800: conserved hypothetical protein [K08493]
  LINJ_36_4220: golgi SNARE protein-like protein [K08495]
  LINJ_19_0770: putative SNARE protein [K08496]
  LINJ_21_0620: conserved hypothetical protein [K08499]
  LINJ_29_0660: putative BET1-like protein [K08504]
  LINJ_25_0090: conserved hypothetical protein [K08504]
  LINJ_19_0010: conserved hypothetical protein [K08506]
  LINJ_21_0080: putative syntaxin [K08506]
  LINJ_06_0850: conserved hypothetical protein [K08506]
  LINJ_27_2300: putative vesicle-associated membrane protein (vamp) [K08515]
  LINJ_21_1530: putative vesicule-associated membrane protein [K08515]
  LINJ_08_0030: putative vesicle-associated membrane protein [K08515]
  LINJ_35_2150: putative vesicle-associated membrane protein [K08516]
  LINJ_19_0400: putative synaptobrevin-type transport protein [K08517]
